A KEGG organism pathway
Organism: Weissella jogaejeotgali (Prokaryotes > Bacteria > Bacilli > Weissella)
Projected from a reference pathway through KEGG orthologs, so not all of it need apply to this organism.
Only part of this genome's gene assignments is listed here.

Reactions
  Acetoacetyl-CoA + Acetyl-CoA => (S)-3-Hydroxy-3-methylglutaryl-CoA. (S)-3-Hydroxy-3-methylglutaryl-CoA + CoA <=> Acetyl-CoA + H2O + Acetoacetyl-CoA (R01978, EC 2.3.3.10). Catalysed by hydroxymethylglutaryl-CoA synthase: FOL01_1285.
  Succinate semialdehyde => Succinate. Succinate semialdehyde + NAD+ + H2O <=> Succinate + NADH + H+ (R00713, EC 1.2.1.16). Catalysed by succinate-semialdehyde dehydrogenase / glutarate-semialdehyde dehydrogenase: FOL01_0223, FOL01_0876, FOL01_1877.
  Succinate semialdehyde => Succinate. Succinate semialdehyde + NADP+ + H2O <=> Succinate + NADPH + H+ (R00714, EC 1.2.1.16, 1.2.1.79). Catalysed by succinate-semialdehyde dehydrogenase / glutarate-semialdehyde dehydrogenase: FOL01_0223, FOL01_0876, FOL01_1877.
  Pyruvate => (S)-2-Acetolactate. (S)-2-Acetolactate + CO2 <=> 2 Pyruvate (R00226, EC 2.2.1.6). Catalysed by acetolactate synthase I/II/III large subunit: FOL01_1601.
  (S)-2-Acetolactate => (R)-Acetoin. (S)-2-Acetolactate <=> (R)-Acetoin + CO2 (R02948, EC 4.1.1.5). Catalysed by acetolactate decarboxylase: FOL01_1292, FOL01_1600.
  (R)-Acetoin <=> (R,R)-Butane-2,3-diol. (R,R)-Butane-2,3-diol + NAD+ <=> (R)-Acetoin + NADH + H+ (R02946, EC 1.1.1.4). Catalysed by (R,R)-butanediol dehydrogenase / meso-butanediol dehydrogenase / diacetyl reductase: FOL01_0249; meso-butanediol dehydrogenase / (S,S)-butanediol dehydrogenase / diacetyl reductase: FOL01_0009, FOL01_1879, FOL01_1895.
  Diacetyl => (R)-Acetoin. (R)-Acetoin + NAD+ <=> Diacetyl + NADH + H+ (R02855, EC 1.1.1.303). Catalysed by (R,R)-butanediol dehydrogenase / meso-butanediol dehydrogenase / diacetyl reductase: FOL01_0249; meso-butanediol dehydrogenase / (S,S)-butanediol dehydrogenase / diacetyl reductase: FOL01_0009, FOL01_1879, FOL01_1895.
  Diacetyl => (S)-Acetoin. Diacetyl + NADH + H+ <=> (S)-Acetoin + NAD+ (R09078, EC 1.1.1.304). Catalysed by meso-butanediol dehydrogenase / (S,S)-butanediol dehydrogenase / diacetyl reductase: FOL01_0009, FOL01_1879, FOL01_1895.
  (S)-Acetoin <=> (S,S)-Butane-2,3-diol. (S,S)-Butane-2,3-diol + NAD+ <=> (S)-Acetoin + NADH + H+ (R03707, EC 1.1.1.76). Catalysed by meso-butanediol dehydrogenase / (S,S)-butanediol dehydrogenase / diacetyl reductase: FOL01_0009, FOL01_1879, FOL01_1895.
  Butanal => Butanoyl-CoA. Butanal + CoA + NAD+ <=> Butanoyl-CoA + NADH + H+ (R01172, EC 1.2.1.10). Catalysed by acetaldehyde dehydrogenase / alcohol dehydrogenase: FOL01_1787.
  (S)-3-Hydroxybutanoyl-CoA <=> Acetoacetyl-CoA. (S)-3-Hydroxybutanoyl-CoA + NAD+ <=> Acetoacetyl-CoA + NADH + H+ (R01975, EC 1.1.1.35). Catalysed by 3-hydroxyacyl-CoA dehydrogenase: FOL01_0209.
  meso-2,3-Butanediol <=> (S)-Acetoin. meso-2,3-Butanediol + NAD+ <=> (S)-Acetoin + NADH + H+ (R10504, EC 1.1.1.-). Catalysed by (R,R)-butanediol dehydrogenase / meso-butanediol dehydrogenase / diacetyl reductase: FOL01_0249.
  meso-2,3-Butanediol <=> (R)-Acetoin. meso-2,3-Butanediol + NAD+ <=> (R)-Acetoin + NADH + H+ (R10505, EC 1.1.1.-). Catalysed by meso-butanediol dehydrogenase / (S,S)-butanediol dehydrogenase / diacetyl reductase: FOL01_0009, FOL01_1879, FOL01_1895.

Name of this pathway: Butanoate metabolism - Weissella jogaejeotgali
KEGG pathway wjo00650
Class: Metabolism > Carbohydrate metabolism
